EMBL GEMs Thermoanaerobacter kivui DSM 2030 LKT 1: Transport
Organism: Thermoanaerobacter kivui DSM 2030 LKT 1
45 reactions and 51 genes.
The model file names no subsystems; reactions are grouped by the subsystem or pathway that their identifiers have in BiGG, VMH, KEGG or MetaCyc, so a group may be only a fragment of its pathway.

1. 3  AMP transport inout via proton symport (3AMPt6)
   3'-AMP [extracellular space] + H+ [extracellular space] ⇌ H+ [cytosol] + 3'-AMP [cytosol]

2. 3  CMP transport in via proton symport (3CMPt6)
   3'-cmp [extracellular space] + H+ [extracellular space] ⇌ H+ [cytosol] + 3'-cmp [cytosol]

3. Guanosine 3  phsophate transport inout via proton symport (3GMPt6)
   3'-GMP [extracellular space] + H+ [extracellular space] ⇌ H+ [cytosol] + 3'-GMP [cytosol]

4. 3  UMP transport in via proton symport (3UMPt6)
   3'-UMP [extracellular space] + H+ [extracellular space] ⇌ H+ [cytosol] + 3'-UMP [cytosol]

5. 5 Methylthio D ribose transport inout via proton symport (5MTRt2)
   5-Methylthio-D-ribose [extracellular space] + H+ [extracellular space] ⇌ 5-Methylthio-D-ribose [cytosol] + H+ [cytosol]

6. 6 Phospho D gluconate transport inout via proton symport (6PGCt6)
   H+ [extracellular space] + 6-Phospho-D-gluconate [extracellular space] ⇌ 6-Phospho-D-gluconate [cytosol] + H+ [cytosol]

7. Agmatine/putrescine antiporter (periplasm) (AGMPTRCtpp)
   Putrescine [cytosol] + Agmatine [periplasm] ⇌ Agmatine [cytosol] + Putrescine [periplasm]
   Genes: WP_049684876.1

8. Beta Alanine transport in via proton symport (BALAt2r)
   Beta-Alanine [extracellular space] + H+ [extracellular space] → Beta-Alanine [cytosol] + H+ [cytosol]
   Genes: WP_049684876.1

9. Calcium efflux  via ABC system (CA2abc1), EC 3.6.3, 3.6.3.8
   ATP [cytosol] + Calcium [cytosol] + H2O [cytosol] → ADP [cytosol] + H+ [cytosol] + Phosphate [cytosol] + Calcium [extracellular space]
   Genes: WP_049686198.1

10. Cadminum transport out via antiport (CD2t4)
   Cadmium [cytosol] + H+ [extracellular space] + Potassium [extracellular space] → H+ [cytosol] + Potassium [cytosol] + Cadmium [extracellular space]
   Genes: WP_049684443.1

11. Citrate transport in via Ni complex (CITt12)
   Citrate [extracellular space] + H+ [extracellular space] + Nickel [extracellular space] → Citrate [cytosol] + H+ [cytosol] + Nickel [cytosol]

12. Cobalt transport via ABC system (COabc)
   ATP [cytosol] + H2O [cytosol] + Co2+ [extracellular space] → ADP [cytosol] + Co2+ [cytosol] + H+ [cytosol] + Phosphate [cytosol]
   Genes: (WP_049684389.1 and WP_049684502.1 and WP_049684503.1) or (WP_049685791.1 and WP_049685792.1 and WP_049685793.1)

13. Copper export via ATPase (Cut1), EC 3.6.3.4
   ATP [cytosol] + Cu2+ [cytosol] + H2O [cytosol] → ADP [cytosol] + H+ [cytosol] + Phosphate [cytosol] + Cu2+ [extracellular space]
   Genes: WP_011026487.1 or WP_049685549.1

14. D-alanine transport via proton symport (DALAt2r)
   D-Alanine [extracellular space] + H+ [extracellular space] ⇌ D-Alanine [cytosol] + H+ [cytosol]
   Genes: WP_049684876.1

15. Dodecanoate transport via proton symport (DDCAt2pp)
   Dodecanoate (n-C12:0) [periplasm] + H+ [periplasm] → Dodecanoate (n-C12:0) [cytosol] + H+ [cytosol]

16. Dipeptide transport via ABC system  cgly (DIPEPabc15)
   ATP [cytosol] + H2O [cytosol] + Cys-Gly [extracellular space] → ADP [cytosol] + Cys-Gly [cytosol] + H+ [cytosol] + Phosphate [cytosol]
   Genes: WP_049684685.1 and WP_049684686.1 and WP_049684687.1 and WP_049685622.1

17. D-serine transport via proton symport (DSERt2)
   H+ [extracellular space] + D-Serine [extracellular space] ⇌ H+ [cytosol] + D-Serine [cytosol]
   Genes: WP_049684876.1

18. Iron (II) transport via ABC system (FE2abc)
   ATP [cytosol] + H2O [cytosol] + Fe2+ [extracellular space] → ADP [cytosol] + Fe2+ [cytosol] + H+ [cytosol] + Phosphate [cytosol]
   Genes: WP_049684387.1 or WP_049685432.1

19. Iron (III) transport via ABC system (FE3abc), EC 3.6.3.30
   ATP [cytosol] + H2O [cytosol] + Fe3+ [extracellular space] → ADP [cytosol] + Fe3+ [cytosol] + H+ [cytosol] + Phosphate [cytosol]
   Genes: (WP_049684479.1 and WP_049684632.1 and WP_084574315.1) or (WP_049684479.1 and WP_049686166.1 and WP_084574315.1) or (WP_049684632.1 and WP_084574315.1 and WP_084574317.1) or (WP_049686166.1 and WP_084574315.1 and WP_084574317.1)

20. Formate transport in via proton symport (FORt2)
   Formate [extracellular space] + H+ [extracellular space] → Formate [cytosol] + H+ [cytosol]
   Genes: WP_049685769.1

21. D-fructose transport via PEP:Pyr PTS (FRUpts)
   Phosphoenolpyruvate [cytosol] + D-Fructose [extracellular space] → D-Fructose 1-phosphate [cytosol] + Pyruvate [cytosol]
   Genes: WP_049686011.1 or WP_084574289.1

22. Galactitol transport via PEP:Pyr PTS (GALTpts)
   Phosphoenolpyruvate [cytosol] + Galactitol [extracellular space] → Galactitol 1-phosphate [cytosol] + Pyruvate [cytosol]

23. D-glucose transport via PEP:Pyr PTS (GLCpts)
   Phosphoenolpyruvate [cytosol] + D-Glucose [extracellular space] → D-Glucose 6-phosphate [cytosol] + Pyruvate [cytosol]
   Genes: WP_049684574.1 and WP_049685528.1 and WP_049685849.1

24. L-glutamate transport via ABC system (GLUabc), EC 3.6.3.21
   ATP [cytosol] + H2O [cytosol] + L-Glutamate [extracellular space] → ADP [cytosol] + L-Glutamate [cytosol] + H+ [cytosol] + Phosphate [cytosol]
   Genes: WP_049684611.1 and WP_049684612.1

25. Hexadecanoate transport via proton symport (HDCAt2pp)
   H+ [periplasm] + Hexadecanoate (n-C16:0) [periplasm] → H+ [cytosol] + Hexadecanoate (n-C16:0) [cytosol]
   Genes: WP_049684351.1

26. Potassium ABC transporter (Kabc), EC 3.6.3.12
   ATP [cytosol] + H2O [cytosol] + Potassium [extracellular space] → ADP [cytosol] + H+ [cytosol] + Potassium [cytosol] + Phosphate [cytosol]
   Genes: WP_049685634.1 and WP_049685635.1 and WP_049685636.1

27. MALTHPabc
   ATP [cytosol] + H2O [cytosol] + Maltoheptaose [extracellular space] → ADP [cytosol] + H+ [cytosol] + Maltoheptaose [cytosol] + Phosphate [cytosol]

28. D-mannose transport via PEP:Pyr PTS (MANpts)
   Phosphoenolpyruvate [cytosol] + D-Mannose [extracellular space] → D-Mannose 6-phosphate [cytosol] + Pyruvate [cytosol]
   Genes: WP_049684694.1 and WP_049685528.1 and WP_049685849.1

29. Magnesium transport in/out via permease (no H+) (MGt5)
   Magnesium [extracellular space] → Magnesium [cytosol]
   Genes: WP_049685657.1

30. Manganese transport via ABC system (MNabc), EC 3.6.3.35
   ATP [cytosol] + H2O [cytosol] + Mn2+ [extracellular space] → ADP [cytosol] + H+ [cytosol] + Mn2+ [cytosol] + Phosphate [cytosol]
   Genes: WP_049684462.1 and WP_049684463.1

31. Mannitol transport via PEP:Pyr PTS (MNLpts)
   Phosphoenolpyruvate [cytosol] + D-Mannitol [extracellular space] → D-Mannitol 1-phosphate [cytosol] + Pyruvate [cytosol]
   Genes: WP_049684455.1 and WP_049685528.1 and WP_049685849.1

32. Manganese transport in via proton symport (MNt2)
   H+ [extracellular space] + Mn2+ [extracellular space] → H+ [cytosol] + Mn2+ [cytosol]
   Genes: WP_049685842.1

33. Methanesulfonate transport via ABC system (MSO3abc)
   ATP [cytosol] + H2O [cytosol] + Methanesulfonate [extracellular space] → ADP [cytosol] + H+ [cytosol] + Methanesulfonate [cytosol] + Phosphate [cytosol]
   Genes: WP_049684718.1 and WP_049684719.1 and WP_049684720.1

34. Octadecanoate transport via proton symport (OCDCAt2pp)
   H+ [periplasm] + Octadecanoate (n-C18:0) [periplasm] → H+ [cytosol] + Octadecanoate (n-C18:0) [cytosol]

35. Octadecenoate transport via proton symport (OCDCEAt2pp)
   H+ [periplasm] + Octadecenoate (n-C18:1) [periplasm] → H+ [cytosol] + Octadecenoate (n-C18:1) [cytosol]

36. PACt2r
   H+ [extracellular space] + Phenylacetic acid [extracellular space] ⇌ H+ [cytosol] + Phenylacetic acid [cytosol]

37. Phosphate transport via ABC system (PIabc), EC 3.6.3.27
   ATP [cytosol] + H2O [cytosol] + Phosphate [extracellular space] → ADP [cytosol] + H+ [cytosol] + 2 Phosphate [cytosol]
   Genes: WP_049685401.1 or (WP_049685402.1 and WP_049685403.1 and WP_049685405.1 and WP_049686163.1)

38. Phosphate transport in/out via three Na+ symporter (PIt7)
   3 Sodium [extracellular space] + Phosphate [extracellular space] → 3 Sodium [cytosol] + Phosphate [cytosol]
   Genes: WP_049685638.1

39. Riboflavin transport in via proton symport (RIBFLVt2)
   H+ [extracellular space] + Riboflavin [extracellular space] → H+ [cytosol] + Riboflavin [cytosol]
   Genes: WP_049684637.1

40. L serine reversible transport via proton symport (SERt2r)
   H+ [extracellular space] + L-Serine [extracellular space] ⇌ H+ [cytosol] + L-Serine [cytosol]
   Genes: WP_049684876.1

41. Sulfur diffusion (St)
   Sulfur [extracellular space] ⇌ Sulfur [cytosol]
   Genes: none (spontaneous)

42. Tetradecanoate transport via proton symport (TTDCAt2pp)
   H+ [periplasm] + Tetradecanoate (n-C14:0) [periplasm] → H+ [cytosol] + Tetradecanoate (n-C14:0) [cytosol]

43. Uracil transport in via proton symport (URAt2)
   H+ [extracellular space] + Uracil [extracellular space] → H+ [cytosol] + Uracil [cytosol]
   Genes: WP_049685890.1

44. Zinc transport out via antiport (ZN2t4)
   Zinc [cytosol] + H+ [extracellular space] + Potassium [extracellular space] → H+ [cytosol] + Potassium [cytosol] + Zinc [extracellular space]
   Genes: WP_049684443.1

45. Zinc transport via ABC system (ZNabc), EC 3.6.3.5
   ATP [cytosol] + H2O [cytosol] + Zinc [extracellular space] → ADP [cytosol] + H+ [cytosol] + Phosphate [cytosol] + Zinc [cytosol]
   Genes: WP_049684462.1 and WP_049684463.1